Organism: Drosophila melanogaster

Inferred computationally, by protein orthology, from the curated human pathway; names of forms and residue numbers follow that pathway's proteins.

Steps in order:

Step 1. Ribosomal scanning
ATP + 48S complex -> 48S complex + ADP + Pi
Takes place in: cytosol
Catalysed by: eIF1, translation initiation factor activity
Positive regulators: ATP
Where:
  48S complex = complex of 43S complex, eIF4H1, Ghost homologue of mRNA, eIF4F, Ghost homologue of EIF4B
  43S complex = complex of eIF3 subunits complex, eIF1A, 40S ribosomal complex, ternary complex
  eIF3 subunits complex = complex of EIF3A, eIF3g1, EIF3C, eIF3f1, EIF3H, EIF3E, EIF3L, EIF3B, EIF3K, EIF3J, EIF3I, EIF3M, eIF3d1
  40S ribosomal complex = complex of Homologues of RPS14, RPS6, RpS10b, RPS3A, sta, RPS23, RPS11, RPS17, Homologues of RPS5, RPS9, RPS2(1-293), RPS3, RPS25, RpS28b, Ghost homologue of 18S rRNA, RPS18, RpL40(77-156), RPS16, RPS24, RpS4, RPS13, RPS29, RPS7, RPS12, RPS20, RPS8, RpS15Aa, Ghost homologue of FAU, RPS27, RpS19a, RPS15, RPS21, RPS26
  Homologues of RPS14 = any of RpS14a, RpS14b
  Homologues of RPS5 = any of RpS5a, RpS5b
  ternary complex = complex of Met-tRNAi, eIF2:GTP
  eIF2:GTP = complex of EIF2S1:EIF2S2:EIF2S3, GTP
  EIF2S1:EIF2S2:EIF2S3 = complex of eIF2beta, eIF2alpha, EIF2S3 (eIF2gamma)
  eIF4F = complex of EIF4E (eIF4E1), EIF4G1, eIF4A subunits complex
  eIF4A subunits complex = complex of EIF4A1, EIF4A2
References, PMID: 9045610, 7000367, 592399, 641056, 10364207, 8943342
Follows, from another pathway: Formation of translation initiation complexes containing mRNA that does not circularize
Followed by: step 2

Step 2. Start codon recognition
EIF2S1:EIF2S2:EIF2S3 + eIF1 + 48S complex + eIF1A + EIF5 -> EIF2S1:EIF2S2:EIF2S3 + eIF1 + 48S complex + eIF1A + EIF5
Takes place in: cytosol
Catalysed by: eIF1, translation initiation factor activity
References, PMID: 9732867

Genes (55): RpL40, RpS10b, RpS11, RpS12, RpS13, RpS14a, RpS14b, RpS15, RpS15Aa, RpS16, RpS17, RpS18, RpS19a, RpS2, RpS20, RpS21, RpS23, RpS24, RpS25, RpS26, RpS27, RpS28b, RpS29, RpS3, RpS3A, RpS4, RpS5a, RpS5b, RpS6, RpS7, RpS8, RpS9, eIF1A, eIF2alpha, eIF2beta, eIF2gamma, eIF3a, eIF3b, eIF3c, eIF3d1, eIF3e, eIF3f1, eIF3g1, eIF3h, eIF3i, eIF3j, eIF3k, eIF3l, eIF3m, eIF4A, eIF4E1, eIF4G1, eIF4H1, eIF5, sta

These steps make up the pathway: Ribosomal scanning and start codon recognition
Reactome R-DME-72702

Part of: Cap-dependent Translation Initiation

References, PMID: 7000367, 592399, 9732867, 641056